1585976.5 (emmamglass/ProbioticsAndWomensHealth): Glycine, serine and threonine metabolism
Organism: Bergeyella cardium
18 reactions and 19 genes.
The model file names no subsystems; reactions are grouped by the subsystem or pathway that their identifiers have in BiGG, VMH, KEGG or MetaCyc, so a group may be only a fragment of its pathway.
Gene identifiers with a prefix, such as bcad:DBX24_02990, appear to be sequence matches in KEGG and can belong to other species.

reaction | equation | compartment | EC | gene rule | PMID
rxn31801_c: Phosphoglycerate Dehydrogenase | NAD + 3-Phosphoglycerate <=> NADH + 3-Phosphonooxypyruvate + H+ | cytosol | 1.1.1.95 | bcad:DBX24_02990 or bcad:DBX24_01120 | -
rxn20630_c: 3Php Transaminase | phosphoserine + 2-Oxoglutarate <=> L-Glutamate + 3-Phosphonooxypyruvate | cytosol | 2.6.1.52 | bcad:DBX24_01125 | -
rxn38130_c: 5,10-Methylenetetrahydrofolate:glycine hydroxymethyltransferase | L-Serine + Tetrahydrofolate <=> 5-10-Methylenetetrahydrofolate + H2O + Glycine | cytosol | 2.1.2.1 | bcad:DBX24_07325 | -
rxn35211_c: Acetyl-Coa:Glycine C-Acetyltransferase | Glycine + Acetyl-CoA <=> L-2-Amino-acetoacetate + CoA | cytosol | 2.3.1.29 | bcad:DBX24_01495 or bcad:DBX24_00265 | -
rxn33043_c: L-Threonine:NAD+ oxidoreductase | L-Threonine + NAD <=> NADH + H+ + L-2-Amino-acetoacetate | cytosol | 1.1.1.103 | als:DJ013_18015 | -
rxn30384_c: Glycine-Cleavage Complex (Lipoylprotein), Mitochondrial | Glycine + H+ + Lipoylprotein <=> S-Aminomethyldihydrolipoylprotein + CO2 | cytosol | 1.4.4.2 | bcad:DBX24_05705 | -
rxn06600_c: S-Aminomethyldihydrolipoylprotein:(6S)-Tetrahydrofolate Aminomethyltransferase (Ammonia-Forming) | Tetrahydrofolate + S-Aminomethyldihydrolipoylprotein <=> NH3 + 5-10-Methylenetetrahydrofolate + Dihydrolipolprotein | cytosol | 2.1.2.10 | bcad:DBX24_02075 | -
rxn30386_c: dihydrolipoylprotein:NAD+ oxidoreductase | Dihydrolipolprotein + NAD <=> Lipoylprotein + NADH + H+ | cytosol | 1.8.1.4 | bcad:DBX24_02130 or bcad:DBX24_07740 | -
rxn00267_c: Glycine:ferricytochrome-c oxidoreductase (deaminating) | Glycine + H2O + 2 Cytochrome c3+ <=> NH3 + Glyoxalate + 2 H+ + 2 Cytochrome c2+ | cytosol | 1.4.2.1 | - | -
rxn01142_c: Creatine amidinohydrolase | Creatine + H2O => Urea + Sarcosine | cytosol | 3.5.3.3 | djj:COP05_06865 | -
rxn27724_c: Aspartate Kinase | ATP + L-Aspartate <=> ADP + 4-Phospho-L-aspartate | cytosol | 2.7.2.4 | bcad:DBX24_06090 | -
rxn33374_c: Aspartate-Semialdehyde Dehydrogenase | 4-Phospho-L-aspartate + NADPH + H+ <=> L-Aspartate4-semialdehyde + NADP + Phosphate | cytosol | 1.2.1.11 | kci:CKCE_0405 or bcad:DBX24_04510 | -
rxn33994_c: Tryptophan Synthase | L-Serine + Indoleglycerol phosphate <=> H2O + L-Tryptophan + Glyceraldehyde3-phosphate | cytosol | 4.2.1.20 | bcad:DBX24_00275 | -
rxn06044_c: Cdp-Diacylglycerol:L-Serine 3-Phosphatidyltransferase | L-Serine + CDP-diacylglycerol <=> CMP + H+ + ps_BS | cytosol | 2.7.8.8 | bcad:DBX24_04840 | -
rxn05909_c: L-Serine Hydro-Lyase (Adding Hydrogen Sulfide, L-Cysteine-Forming) | L-Serine + H+ + H2S <=> H2O + L-Cysteine | cytosol | 4.2.1.22 | bcad:DBX24_00260 | -
rxn30635_c: CYSTATHIONINE-BETA-SYNTHASE-RXN | L-Serine + Homocysteine <=> (2R)-2-azaniumyl-4-{[(2R)-2-azaniumyl-2-carboxylatoethyl]sulfanyl}butanoate + H2O | cytosol | 4.2.1.22 | bcad:DBX24_00260 | -
rxn30633_c: CYSTAGLY-RXN | H2O + (2R)-2-azaniumyl-4-{[(2R)-2-azaniumyl-2-carboxylatoethyl]sulfanyl}butanoate => NH3 + L-Cysteine + 2-Oxobutyrate | cytosol | - | - | -
rxn32961_c: L-Serine Ammonia-Lyase | L-Serine => NH3 + Pyruvate | cytosol | 4.2.1.13, 4.3.1.17, 4.3.1.19 | bcad:DBX24_01900 | -